Organism: Natrarchaeobius halalkaliphilus. Proteins placed by automatic annotation (unreviewed entries).

Sub-pathway: L-histidine from 5-phospho-alpha-D-ribose 1-diphosphate
Step 1 of 9: ATP phosphoribosyltransferase (EC 2.4.2.17). Genes: hisG (EA462_00595, A0A3N6P994)
  1-(5-phospho-beta-D-ribosyl)-ATP + diphosphate = 5-phospho-alpha-D-ribose 1-diphosphate + ATP [RHEA:18473]
Step 2 of 9: phosphoribosyl-ATP diphosphatase (EC 3.6.1.31). Genes: hisE (EA462_02370, A0A3N6MC54)
  1-(5-phospho-beta-D-ribosyl)-ATP + H2O = 1-(5-phospho-beta-D-ribosyl)-5'-AMP + diphosphate + H(+) [RHEA:22828]
Step 3 of 9: phosphoribosyl-AMP cyclohydrolase (EC 3.5.4.19). Genes: hisI (EA462_00240, A0A3N6M8X0)
  1-(5-phospho-beta-D-ribosyl)-5'-AMP + H2O = 1-(5-phospho-beta-D-ribosyl)-5-[(5-phospho-beta-D-ribosylamino)methylideneamino]imidazole-4-carboxamide [RHEA:20049]
Step 4 of 9: 1-(5-phosphoribosyl)-5-[(5-phosphoribosylamino)methylideneamino]imidazole-4-carboxamide isomerase (EC 5.3.1.16). Genes: hisA (EA462_01700, A0A3N6LVY5)
  1-(5-phospho-beta-D-ribosyl)-5-[(5-phospho-beta-D-ribosylamino)methylideneamino]imidazole-4-carboxamide = 5-[(5-phospho-1-deoxy-D-ribulos-1-ylimino)methylamino]-1-(5-phospho-beta-D-ribosyl)imidazole-4-carboxamide [RHEA:15469]
Step 5 of 9: imidazole glycerol-phosphate synthase (EC 4.3.2.10). Genes: hisF (EA462_07310, A0A3N6NYD0)
  5-[(5-phospho-1-deoxy-D-ribulos-1-ylimino)methylamino]-1-(5-phospho-beta-D-ribosyl)imidazole-4-carboxamide + L-glutamine = D-erythro-1-(imidazol-4-yl)glycerol 3-phosphate + 5-amino-1-(5-phospho-beta-D-ribosyl)imidazole-4-carboxamide + L-glutamate + H(+) [RHEA:24793]
Step 5 of 9: imidazole glycerol-phosphate synthase (EC 4.3.2.10); glutaminase (EC 3.5.1.2). Genes: hisH (EA462_15130, A0A3N6LZ04)
  5-[(5-phospho-1-deoxy-D-ribulos-1-ylimino)methylamino]-1-(5-phospho-beta-D-ribosyl)imidazole-4-carboxamide + L-glutamine = D-erythro-1-(imidazol-4-yl)glycerol 3-phosphate + 5-amino-1-(5-phospho-beta-D-ribosyl)imidazole-4-carboxamide + L-glutamate + H(+) [RHEA:24793]
  L-glutamine + H2O = L-glutamate + NH4(+) [RHEA:15889]
Step 6 of 9: imidazoleglycerol-phosphate dehydratase (EC 4.2.1.19). Genes: hisB (EA462_01715, A0A3N6LWP3)
  D-erythro-1-(imidazol-4-yl)glycerol 3-phosphate = 3-(imidazol-4-yl)-2-oxopropyl phosphate + H2O [RHEA:11040]
Step 7 of 9: histidinol-phosphate transaminase (EC 2.6.1.9). Genes: hisC (EA462_08280, A0A3N6LS01)
  L-histidinol phosphate + 2-oxoglutarate = 3-(imidazol-4-yl)-2-oxopropyl phosphate + L-glutamate [RHEA:23744]
Step 8 of 9: histidinol-phosphatase (EC 3.1.3.15). Genes: EA462_12970 (A0A3N6LL56), EA462_12335 (A0A3N6MUS4)
  L-histidinol phosphate + H2O = L-histidinol + phosphate [RHEA:14465]
Step 9 of 9: histidinol dehydrogenase (EC 1.1.1.23). Genes: hisD (EA462_06980, A0A3N6LNX7)
  L-histidinol + 2 NAD(+) + H2O = L-histidine + 2 NADH + 3 H(+) [RHEA:20641]

Pathway: L-histidine biosynthesis (amino-acid biosynthesis) in Natrarchaeobius halalkaliphilus.
